A KEGG organism pathway
Organism: Sporosarcina thermotolerans (Prokaryotes > Bacteria > Bacilli > Sporosarcina)
Projected from a reference pathway through KEGG orthologs, so not all of it need apply to this organism.
Only part of this genome's gene assignments is listed here.

Reaction sequence 1 (genes listed for only part of it):
1. Palmitoyl-CoA => trans-Hexadec-2-enoyl-CoA. Palmitoyl-CoA + FAD <=> trans-Hexadec-2-enoyl-CoA + FADH2 (R01279, EC 1.3.8.7). Catalysed by acyl-CoA dehydrogenase: QNH10_01350.
2. trans-Hexadec-2-enoyl-CoA <=> (S)-3-Hydroxyhexadecanoyl-CoA. (S)-3-Hydroxyhexadecanoyl-CoA <=> trans-Hexadec-2-enoyl-CoA + H2O (R04738, EC 4.2.1.17). Catalysed by enoyl-CoA hydratase: QNH10_16150.
3. (S)-3-Hydroxyhexadecanoyl-CoA <=> 3-Oxopalmitoyl-CoA. (S)-3-Hydroxyhexadecanoyl-CoA + NAD+ <=> 3-Oxopalmitoyl-CoA + NADH + H+ (R04737, EC 1.1.1.35). Catalysed by 3-hydroxyacyl-CoA dehydrogenase: QNH10_09620.
4. 3-Oxopalmitoyl-CoA <=> Tetradecanoyl-CoA + Acetyl-CoA. Tetradecanoyl-CoA + Acetyl-CoA <=> CoA + 3-Oxopalmitoyl-CoA (R03991, EC 2.3.1.16). Catalysed by acetyl-CoA acyltransferase: QNH10_09625.
5. Tetradecanoyl-CoA => trans-Tetradec-2-enoyl-CoA. Tetradecanoyl-CoA + FAD <=> trans-Tetradec-2-enoyl-CoA + FADH2 (R03990, EC 1.3.8.7). Catalysed by acyl-CoA dehydrogenase: QNH10_01350.
6. trans-Tetradec-2-enoyl-CoA <=> (S)-3-Hydroxytetradecanoyl-CoA. (S)-3-Hydroxytetradecanoyl-CoA <=> trans-Tetradec-2-enoyl-CoA + H2O (R04740, EC 4.2.1.17). Catalysed by enoyl-CoA hydratase: QNH10_16150.
7. (S)-3-Hydroxytetradecanoyl-CoA <=> 3-Oxotetradecanoyl-CoA. (S)-3-Hydroxytetradecanoyl-CoA + NAD+ <=> 3-Oxotetradecanoyl-CoA + NADH (R04739, EC 1.1.1.35). Catalysed by 3-hydroxyacyl-CoA dehydrogenase: QNH10_09620.
8. 3-Oxotetradecanoyl-CoA <=> Lauroyl-CoA + Acetyl-CoA. Lauroyl-CoA + Acetyl-CoA <=> CoA + 3-Oxotetradecanoyl-CoA (R03858, EC 2.3.1.16). Catalysed by acetyl-CoA acyltransferase: QNH10_09625.
9. Lauroyl-CoA => 2-trans-Dodecenoyl-CoA. Lauroyl-CoA + FAD <=> 2-trans-Dodecenoyl-CoA + FADH2 (R03857, EC 1.3.8.7). Catalysed by acyl-CoA dehydrogenase: QNH10_01350.
10. 2-trans-Dodecenoyl-CoA <=> (S)-3-Hydroxydodecanoyl-CoA. (S)-3-Hydroxydodecanoyl-CoA <=> 2-trans-Dodecenoyl-CoA + H2O (R04170, EC 4.2.1.17). Catalysed by enoyl-CoA hydratase: QNH10_16150.
11. (S)-3-Hydroxydodecanoyl-CoA <=> 3-Oxododecanoyl-CoA. (S)-3-Hydroxydodecanoyl-CoA + NAD+ <=> 3-Oxododecanoyl-CoA + NADH + H+ (R04741, EC 1.1.1.35). Catalysed by 3-hydroxyacyl-CoA dehydrogenase: QNH10_09620.
12. 3-Oxododecanoyl-CoA <=> Decanoyl-CoA + Acetyl-CoA. Decanoyl-CoA + Acetyl-CoA <=> CoA + 3-Oxododecanoyl-CoA (R04742, EC 2.3.1.16). Catalysed by acetyl-CoA acyltransferase: QNH10_09625.
13. Decanoyl-CoA => trans-Dec-2-enoyl-CoA. Decanoyl-CoA + FAD <=> trans-Dec-2-enoyl-CoA + FADH2 (R04754, EC 1.3.8.7). Catalysed by acyl-CoA dehydrogenase: QNH10_01350.
14. trans-Dec-2-enoyl-CoA <=> (S)-Hydroxydecanoyl-CoA. (S)-Hydroxydecanoyl-CoA <=> trans-Dec-2-enoyl-CoA + H2O (R04744, EC 4.2.1.17). Catalysed by enoyl-CoA hydratase: QNH10_16150.
15. (S)-Hydroxydecanoyl-CoA <=> 3-Oxodecanoyl-CoA. (S)-Hydroxydecanoyl-CoA + NAD+ <=> 3-Oxodecanoyl-CoA + NADH + H+ (R04743, EC 1.1.1.35). Catalysed by 3-hydroxyacyl-CoA dehydrogenase: QNH10_09620.
16. 3-Oxodecanoyl-CoA <=> Octanoyl-CoA + Acetyl-CoA. Octanoyl-CoA + Acetyl-CoA <=> CoA + 3-Oxodecanoyl-CoA (R03778, EC 2.3.1.16). Catalysed by acetyl-CoA acyltransferase: QNH10_09625.
17. Octanoyl-CoA => trans-Oct-2-enoyl-CoA. Octanoyl-CoA + FAD <=> trans-Oct-2-enoyl-CoA + FADH2 (R03777, EC 1.3.8.7). Catalysed by acyl-CoA dehydrogenase: QNH10_01350.
18. trans-Oct-2-enoyl-CoA <=> (S)-3-Hydroxyoctanoyl-CoA. (S)-3-Hydroxyoctanoyl-CoA <=> trans-Oct-2-enoyl-CoA + H2O (R04746, EC 4.2.1.17). Catalysed by enoyl-CoA hydratase: QNH10_16150.
19. (S)-3-Hydroxyoctanoyl-CoA <=> 3-Oxooctanoyl-CoA. (S)-3-Hydroxyoctanoyl-CoA + NAD+ <=> 3-Oxooctanoyl-CoA + NADH + H+ (R04745, EC 1.1.1.35). Catalysed by 3-hydroxyacyl-CoA dehydrogenase: QNH10_09620.
20. 3-Oxooctanoyl-CoA <=> Hexanoyl-CoA + Acetyl-CoA. Hexanoyl-CoA + Acetyl-CoA <=> CoA + 3-Oxooctanoyl-CoA (R04747, EC 2.3.1.16). Catalysed by acetyl-CoA acyltransferase: QNH10_09625.
21. Hexanoyl-CoA => trans-Hex-2-enoyl-CoA. Hexanoyl-CoA + FAD <=> trans-Hex-2-enoyl-CoA + FADH2 (R04751, EC 1.3.8.7). Catalysed by acyl-CoA dehydrogenase: QNH10_01350.
22. trans-Hex-2-enoyl-CoA <=> (S)-Hydroxyhexanoyl-CoA. Reaction R04749.
23. (S)-Hydroxyhexanoyl-CoA <=> 3-Oxohexanoyl-CoA. (S)-Hydroxyhexanoyl-CoA + NAD+ <=> 3-Oxohexanoyl-CoA + NADH + H+ (R04748, EC 1.1.1.35). Catalysed by 3-hydroxyacyl-CoA dehydrogenase: QNH10_09620.
24. 3-Oxohexanoyl-CoA <=> Butanoyl-CoA + Acetyl-CoA. Acetyl-CoA + Butanoyl-CoA <=> CoA + 3-Oxohexanoyl-CoA (R01177, EC 2.3.1.16, 2.3.1.9). Catalysed by acetyl-CoA C-acetyltransferase: QNH10_00390, QNH10_01360; acetyl-CoA acyltransferase: QNH10_09625.
25. Butanoyl-CoA => Crotonoyl-CoA. Butanoyl-CoA + FAD <=> FADH2 + Crotonoyl-CoA (R01175, EC 1.3.8.7). Catalysed by acyl-CoA dehydrogenase: QNH10_01350.
26. Crotonoyl-CoA <=> (S)-3-Hydroxybutanoyl-CoA. (S)-3-Hydroxybutanoyl-CoA <=> Crotonoyl-CoA + H2O (R03026, EC 4.2.1.17). Catalysed by enoyl-CoA hydratase: QNH10_16150.
27. (S)-3-Hydroxybutanoyl-CoA <=> Acetoacetyl-CoA. (S)-3-Hydroxybutanoyl-CoA + NAD+ <=> Acetoacetyl-CoA + NADH + H+ (R01975, EC 1.1.1.35). Catalysed by 3-hydroxyacyl-CoA dehydrogenase: QNH10_09620.
28. Acetoacetyl-CoA <=> Acetyl-CoA. 2 Acetyl-CoA <=> CoA + Acetoacetyl-CoA (R00238, EC 2.3.1.16, 2.3.1.9). Catalysed by acetyl-CoA C-acetyltransferase: QNH10_00390, QNH10_01360; acetyl-CoA acyltransferase: QNH10_09625.

Further reactions:
* Primary alcohol <=> Aldehyde. Primary alcohol + NAD+ <=> Aldehyde + NADH + H+ (R00623, EC 1.1.1.1). Catalysed by alcohol dehydrogenase, propanol-preferring: QNH10_06810.

The pathway described above: Fatty acid degradation - Sporosarcina thermotolerans
KEGG pathway stho00071
Class: Metabolism > Lipid metabolism

Modules complete in this genome:
* beta-Oxidation (M00087)
